One subsystem of AGORA2 Ruminococcaceae bacterium D16, a genome-scale metabolic model of Ruminococcaceae bacterium D16, version 2.01: 11 reactions and 17 genes.

1. Adenosylhomocysteinase, EC 3.3.1.1
   S-Adenosyl-L-homocysteine + H2O <-> Adenosine + L-homocysteine  (cytosol)
   Genes: 552398.3.peg.1993
   MetaNetX MNXR578

2. O-Acetyl-L-homoserine acetate-lyase, EC 2.5.1.49
   O-Acetyl-L-homoserine + Reduced thioredoxin + thiosulfate(2-) <-> Acetate + H+ + L-homocysteine + Sulfite + Oxidized thioredoxin  (cytosol)
   Genes: 552398.3.peg.1772 or 552398.3.peg.3004
   MetaNetX MNXR93985

3. cysteine synthase (Thiosulfate), EC 2.5.1.47
   O-Acetyl-L-serine + Reduced thioredoxin + thiosulfate(2-) <-> Acetate + L-cysteine + H+ + Sulfite + Oxidized thioredoxin  (cytosol)
   Genes: 552398.3.peg.292 or 552398.3.peg.3003
   MetaNetX MNXR82091

4. Cystathionine Beta-Synthase, EC 4.2.1.22
   L-homocysteine + L-serine -> L-cystathionine + H2O  (cytosol)
   Genes: 552398.3.292_5.peg or 552398.3.3003_5.peg
   Rhea 10115; KEGG R01290; MetaNetX MNXR97019

5. Methionine Synthase, EC 2.1.1.13
   5-Methyltetrahydrofolate + L-homocysteine -> H+ + L-methionine + 5,6,7,8-Tetrahydrofolate  (cytosol)
   Genes: 552398.3.1840.peg
   Rhea 11175; KEGG R00946; MetaNetX MNXR101481

6. Methionine Adenosyltransferase, EC 2.5.1.6
   ATP + H2O + L-methionine -> S-Adenosyl-L-methionine + phosphate + Diphosphate  (cytosol)
   Genes: 552398.3.peg.1995 and 552398.3.peg.889
   Rhea 21083; KEGG R00177; MetaNetX MNXR101407

7. O-acetylhomoserine (thiol)-lyase, EC 2.5.1.49
   O-Acetyl-L-homoserine + Hydrogen sulfide -> Acetate + H+ + L-homocysteine  (cytosol)
   Genes: 552398.3.1772.peg or 552398.3.3004.peg
   MetaNetX MNXR30666

8. homoserine O-succinyltransferase, EC 2.3.1.46
   L-homoserine + Succinyl-CoA -> CoA + O-Succinyl-L-homoserine  (cytosol)
   Genes: 552398.3.2084.peg
   MetaNetX MNXR3051

9. O-succinylhomoserine lyase (H2S), irreversible, EC 4.2.99.9
   Hydrogen sulfide + O-Succinyl-L-homoserine -> H+ + L-homocysteine + Succinate  (cytosol)
   Genes: 552398.3.peg.1772 and 552398.3.peg.3004
   MetaNetX MNXR32404

10. Serine acetyltransferase (EC 2.3.1.30)
   Acetyl-CoA + L-serine -> O-Acetyl-L-serine + CoA  (cytosol)
   Genes: 552398.3.1954_1.peg or 552398.3.1969_4.peg or 552398.3.386_1.peg or 552398.3.926_4.peg
   MetaNetX MNXR4808

11. cysteine synthase, EC 2.5.1.47
   O-Acetyl-L-serine + Hydrogen sulfide -> Acetate + L-cysteine + H+  (cytosol)
   Genes: 552398.3.292_5.peg or 552398.3.3003_5.peg
   MetaNetX MNXR30965

Subsystem: Methionine and cysteine metabolism